A KEGG organism pathway
Organism: Dietzia lutea (Prokaryotes > Bacteria > Actinomycetota > Dietzia)
The steps and any description are KEGG's general ones. This genome's genes are matched to them by orthology.

Reaction sequence 1 (genes listed for only part of it):
1) L-Glutamate => 4-Aminobutanoate. Reaction R00261. No gene is listed for this step.
2) 4-Aminobutanoate <=> Succinate semialdehyde. 4-Aminobutanoate + 2-Oxoglutarate <=> Succinate semialdehyde + L-Glutamate (R01648, EC 2.6.1.19). Catalysed by 4-aminobutyrate aminotransferase: A6035_03275; 4-aminobutyrate aminotransferase / (S)-3-amino-2-methylpropionate transaminase / 5-aminovalerate transaminase: A6035_00610.
3) Succinate semialdehyde => Succinate. Succinate semialdehyde + NAD+ + H2O <=> Succinate + NADH + H+ (R00713, EC 1.2.1.16). Catalysed by succinate-semialdehyde dehydrogenase / glutarate-semialdehyde dehydrogenase: A6035_00295, A6035_00605, A6035_01555, A6035_03265, A6035_11250. Alternatively: Succinate semialdehyde + NADP+ + H2O <=> Succinate + NADPH + H+ (R00714, EC 1.2.1.16, 1.2.1.79). Catalysed by succinate-semialdehyde dehydrogenase / glutarate-semialdehyde dehydrogenase: A6035_00295, A6035_00605, A6035_01555, A6035_03265, A6035_11250.

Further reactions:
* Acetyl-CoA <=> Acetoacetyl-CoA. 2 Acetyl-CoA <=> CoA + Acetoacetyl-CoA (R00238, EC 2.3.1.9). Catalysed by acetyl-CoA C-acetyltransferase: A6035_03590, A6035_04100, A6035_05605, A6035_09330, A6035_10035, A6035_10240, A6035_12270, A6035_14535, A6035_16735.
* (S)-3-Hydroxy-3-methylglutaryl-CoA => Acetoacetate + Acetyl-CoA. (S)-3-Hydroxy-3-methylglutaryl-CoA <=> Acetyl-CoA + Acetoacetate (R01360, EC 4.1.3.4). Catalysed by hydroxymethylglutaryl-CoA lyase: A6035_11890.
* Acetoacetate <=> Acetoacetyl-CoA. Succinyl-CoA + Acetoacetate <=> Succinate + Acetoacetyl-CoA (R00410, EC 2.8.3.5). Catalysed by 3-oxoacid CoA-transferase subunit A: A6035_05620, A6035_10970; 3-oxoacid CoA-transferase subunit B: A6035_05625, A6035_10965.
* Succinate <=> Fumarate. Quinone + Succinate <=> Hydroquinone + Fumarate (R02164, EC 1.3.5.1). Catalysed by succinate dehydrogenase flavoprotein subunit: A6035_04690; succinate dehydrogenase iron-sulfur subunit: A6035_04685; succinate dehydrogenase cytochrome b subunit: A6035_04700; succinate dehydrogenase membrane anchor subunit: A6035_04695.
* Pyruvate => (S)-2-Acetolactate. (S)-2-Acetolactate + CO2 <=> 2 Pyruvate (R00226, EC 2.2.1.6). Catalysed by acetolactate synthase I/II/III large subunit: A6035_09190; acetolactate synthase I/III small subunit: A6035_09185.
* (R)-Acetoin <=> (R,R)-Butane-2,3-diol. (R,R)-Butane-2,3-diol + NAD+ <=> (R)-Acetoin + NADH + H+ (R02946, EC 1.1.1.4). Catalysed by (R,R)-butanediol dehydrogenase / meso-butanediol dehydrogenase / diacetyl reductase: A6035_01005.
* Diacetyl => (R)-Acetoin. (R)-Acetoin + NAD+ <=> Diacetyl + NADH + H+ (R02855, EC 1.1.1.303). Catalysed by (R,R)-butanediol dehydrogenase / meso-butanediol dehydrogenase / diacetyl reductase: A6035_01005.
* Pyruvate => Acetyl-CoA. 2 Reduced ferredoxin + Acetyl-CoA + CO2 + 2 H+ <=> 2 Oxidized ferredoxin + Pyruvate + CoA (R01196, EC 1.2.7.11). Catalysed by 2-oxoglutarate/2-oxoacid ferredoxin oxidoreductase subunit alpha: A6035_02800; 2-oxoglutarate/2-oxoacid ferredoxin oxidoreductase subunit beta: A6035_02795.
* Butanal => Butanoyl-CoA. Butanal + CoA + NAD+ <=> Butanoyl-CoA + NADH + H+ (R01172, EC 1.2.1.10). Catalysed by acetaldehyde dehydrogenase: A6035_03395.
* Crotonoyl-CoA <=> (S)-3-Hydroxybutanoyl-CoA. (S)-3-Hydroxybutanoyl-CoA <=> Crotonoyl-CoA + H2O (R03026, EC 4.2.1.150, 4.2.1.17). Catalysed by enoyl-CoA hydratase: A6035_04015; short-chain-enoyl-CoA hydratase: A6035_17300; 3-hydroxyacyl-CoA dehydrogenase / enoyl-CoA hydratase / 3-hydroxybutyryl-CoA epimerase: A6035_04105, A6035_16730.
* (S)-3-Hydroxybutanoyl-CoA <=> Acetoacetyl-CoA. (S)-3-Hydroxybutanoyl-CoA + NAD+ <=> Acetoacetyl-CoA + NADH + H+ (R01975, EC 1.1.1.35). Catalysed by 3-hydroxyacyl-CoA dehydrogenase / enoyl-CoA hydratase / 3-hydroxybutyryl-CoA epimerase: A6035_04105, A6035_16730.
* (S)-3-Hydroxybutanoyl-CoA <=> Acetoacetyl-CoA. (S)-3-Hydroxybutanoyl-CoA + NADP+ <=> Acetoacetyl-CoA + NADPH + H+ (R01976, EC 1.1.1.157). Catalysed by 3-hydroxybutyryl-CoA dehydrogenase: A6035_02380, A6035_13510.
* (S)-3-Hydroxybutanoyl-CoA <=> (R)-3-Hydroxybutanoyl-CoA (R03276, EC 5.1.2.3). Catalysed by 3-hydroxyacyl-CoA dehydrogenase / enoyl-CoA hydratase / 3-hydroxybutyryl-CoA epimerase: A6035_04105, A6035_16730.
* meso-2,3-Butanediol <=> (S)-Acetoin. meso-2,3-Butanediol + NAD+ <=> (S)-Acetoin + NADH + H+ (R10504, EC 1.1.1.-). Catalysed by (R,R)-butanediol dehydrogenase / meso-butanediol dehydrogenase / diacetyl reductase: A6035_01005.

This pathway is Butanoate metabolism - Dietzia lutea.
KEGG pathway dlu00650
Class: Metabolism > Carbohydrate metabolism
